L-threonine biosynthesis in Leptolyngbya iicbica LK

Class: Amino-acid biosynthesis. Proteins placed by automatic annotation (unreviewed entries).

Sub-pathway: L-threonine from L-aspartate
Step 1 of 5: aspartate kinase (EC 2.7.2.4). Genes: DYY88_19590 (A0A4Q7E2Y8)
  L-aspartate + ATP = 4-phospho-L-aspartate + ADP [RHEA:23776]
Step 2 of 5: aspartate-semialdehyde dehydrogenase (EC 1.2.1.11). Genes: asd (DYY88_04385, A0A4Q7EF53)
  L-aspartate 4-semialdehyde + phosphate + NADP(+) = 4-phospho-L-aspartate + NADPH + H(+) [RHEA:24284]
Step 3 of 5: homoserine dehydrogenase (EC 1.1.1.3). Genes: DYY88_23220 (A0A4Q7E0W4)
  L-homoserine + NADP(+) = L-aspartate 4-semialdehyde + NADPH + H(+) [RHEA:15761]
Step 4 of 5: homoserine kinase (EC 2.7.1.39). Genes: thrB (DYY88_13910, A0A4Q7EAY2)
  L-homoserine + ATP = O-phospho-L-homoserine + ADP + H(+) [RHEA:13985]
